# Bacterial secretion system - Umezawaea sp. Da 62-37
KEGG pathway ume03070
Organism: Umezawaea sp. Da 62-37 (Prokaryotes > Bacteria > Actinomycetota > Umezawaea)
The steps and any description are KEGG's general ones. This genome's genes are matched to them by orthology.
Class: Environmental Information Processing > Membrane transport

[Genes]
* secD (RM788_13680): protein translocase subunit SecD [K03072]
* secD (RM788_32120): protein translocase subunit SecD [K12257]
* secF (RM788_13675): protein translocase subunit SecF [K03074]
* secE (RM788_22390): preprotein translocase subunit SecE [K03073]
* secG (RM788_39690): preprotein translocase subunit SecG [K03075]
* secY (RM788_22125): preprotein translocase subunit SecY [K03076]
* yajC (RM788_13685): preprotein translocase subunit YajC [K03210]
* yidC (RM788_25115): membrane protein insertase YidC [K03217]
* RM788_32190: YidC/Oxa1 family membrane protein insertase [K03217]
* secA (RM788_20550): preprotein translocase subunit SecA [K03070; EC 7.4.2.8]
* secA2 (RM788_37545): accessory Sec system translocase SecA2 [K03070; EC 7.4.2.8]
* ftsY (RM788_16935): signal recognition particle-docking protein FtsY [K03110]
* ffh (RM788_16840): signal recognition particle protein [K03106; EC 3.6.5.4]
* tatA (RM788_06550): Sec-independent protein translocase subunit TatA [K03116]
* tatA (RM788_10125): Sec-independent protein translocase subunit TatA [K03116]
* RM788_06535: twin-arginine translocase TatA/TatE family subunit [K03117]
* tatB (RM788_30020): Sec-independent protein translocase protein TatB [K03117]
* tatC (RM788_10120): twin-arginine translocase subunit TatC [K03118]
